Organism: Homo sapiens

Components:
1. EEF1G (Elongation factor 1-gamma, UniProt P26641)
2. EEF1A1 (Elongation factor 1-alpha 1, UniProt P68104)
3. EEF1A2 (Elongation factor 1-alpha 2, UniProt Q05639)
4. TTLL12 (Tubulin--tyrosine ligase-like protein 12, UniProt Q14166)
5. BRSK2 (Serine/threonine-protein kinase BRSK2, UniProt Q8IWQ3)
6. EEF1AKMT1 (EEF1A lysine methyltransferase 1, UniProt Q8WVE0)
7. ABTB1 (Ankyrin repeat and BTB/POZ domain-containing protein 1, UniProt Q969K4)
8. PBDC1 (Protein PBDC1, UniProt Q9BVG4)

hu.MAP: huMAP3_05568.1
Evidence: machine learning method evidence used in automatic assertion (ECO:0008004)

Complex: Predicted complex ABTB1-BRSK2-EEF1A1-EEF1A2 and others
Complex Portal accession: CPX-16512